# Cell cycle organisation > cytokinesis > cell-plate formation > SNARE cell-plate vesicle fusion complex > Qc-SNARE component SYP71

Organism: Marchantia polymorpha
Source: MapMan bin assignment (PLAZA 5.0)

Genes assigned to this bin (2):
- Mapoly0001s0062
- Mapoly0014s0021

Identifier: 13.4.2.3.3
Parent bin: Cell cycle organisation > cytokinesis > cell-plate formation > SNARE cell-plate vesicle fusion complex
